Organism: Neptunicella marina. Proteins placed by automatic annotation (unreviewed entries).

Sub-pathway: D-ribose 5-phosphate from D-ribulose 5-phosphate (non-oxidative stage)
Step 1 of 1: ribose-5-phosphate isomerase (EC 5.3.1.6). Genes: rpiA (H8B19_13270, A0A8J6M5Z9)
  aldehydo-D-ribose 5-phosphate = D-ribulose 5-phosphate [RHEA:14657]

Sub-pathway: D-glyceraldehyde 3-phosphate and beta-D-fructose 6-phosphate from D-ribose 5-phosphate and D-xylulose 5-phosphate (non-oxidative stage)
Step 2 of 3: transaldolase (EC 2.2.1.2). Genes: tal (H8B19_18175, A0A8J6M0X4)
  D-sedoheptulose 7-phosphate + D-glyceraldehyde 3-phosphate = D-erythrose 4-phosphate + beta-D-fructose 6-phosphate [RHEA:17053]

Sub-pathway: D-ribulose 5-phosphate from D-glucose 6-phosphate (oxidative stage)
Step 1 of 3: glucose-6-phosphate dehydrogenase (NADP(+)) (EC 1.1.1.49); glucose-6-phosphate dehydrogenase [NAD(P)(+)] (EC 1.1.1.363). Genes: zwf (H8B19_01745, A0A8J6IRL0)
  D-glucose 6-phosphate + NADP(+) = 6-phospho-D-glucono-1,5-lactone + NADPH + H(+) [RHEA:15841]
Step 2 of 3: 6-phosphogluconolactonase (EC 3.1.1.31). Genes: pgl (H8B19_01740, A0A8J6INU9)
  6-phospho-D-glucono-1,5-lactone + H2O = 6-phospho-D-gluconate + H(+) [RHEA:12556]
Step 3 of 3: phosphogluconate dehydrogenase (NADP(+)-dependent, decarboxylating) (EC 1.1.1.44). Genes: gnd (H8B19_10955, A0A8J6M5A5)
  6-phospho-D-gluconate + NADP(+) = D-ribulose 5-phosphate + CO2 + NADPH [RHEA:10116]

Pathway: pentose phosphate pathway (carbohydrate degradation) in Neptunicella marina.
